EMBL GEMs Thermocrispum municipale DSM 44069: Carbohydrates and related molecules
Organism: Thermocrispum municipale DSM 44069
10 reactions and 6 genes.
The model file names no subsystems; reactions are grouped by the subsystem or pathway that their identifiers have in BiGG, VMH, KEGG or MetaCyc, so a group may be only a fragment of its pathway.

1. Aldehyde dehydrogenase  propanal  NAD
   H2O + Nicotinamide adenine dinucleotide + Propanal => 2 H+ + Nicotinamide adenine dinucleotide - reduced + Propionate (n-C3:0)  (cytosol)
   Genes: WP_028852244.1 or WP_084612419.1

2. Aldehyde dehydrogenase  aminoacetaldehyde  NAD
   H2O + Nicotinamide adenine dinucleotide + Aminoacetaldehyde => Glycine + H+ + Nicotinamide adenine dinucleotide - reduced  (cytosol)
   Genes: WP_028852244.1 or WP_084612419.1

3. Aldehyde dehydrogenase  hexanal  NAD, EC 1.2.1.3, 1.2.1.36, 1.2.1.48
   H2O + Nicotinamide adenine dinucleotide + Hexanal => 2 H+ + Hexanoate (n-C6:0) + Nicotinamide adenine dinucleotide - reduced  (cytosol)
   Genes: WP_028852244.1 or WP_084612419.1

4. Arabinose reductase, EC 1.1.1.2, 1.1.1.21
   L-Arabinose + H+ + Nicotinamide adenine dinucleotide phosphate - reduced <=> Nicotinamide adenine dinucleotide phosphate + L Arabinitol  (cytosol)
   Genes: WP_028850681.1

5. FORAMD, EC 3.5.1.49
   H2O + Formamide => Formate + Ammonium  (cytosol)
   Genes: WP_028849478.1

6. Glyoxalate carboligase, EC 4.1.1.47
   2 Glyoxylate + H+ => CO2 + 2 Hydroxy 3 oxopropanoate  (cytosol)
   Genes: WP_028851108.1

7. 2 hydroxy 3 oxopropionate reductase  NAD, EC 1.1.1, 1.1.1.60
   (R)-Glycerate + Nicotinamide adenine dinucleotide <=> H+ + Nicotinamide adenine dinucleotide - reduced + 2 Hydroxy 3 oxopropanoate  (cytosol)

8. Inositol catabolic reactions  lumped
   ATP + 2-Inosose => ADP + Dihydroxyacetone phosphate + 2 H+ + Malonate semialdehyde  (cytosol)

9. Methyl cis aconitase
   2-Methylcitrate <=> Methylisocitrate  (cytosol)

10. Salicin 6 phosphate glucohydrolase, EC 3.2.1.86
   H2O + Salicin 6-phosphate => D-Glucose 6-phosphate + 2 Hydroxymethyl phenol  (cytosol)
   Genes: WP_028850629.1

Genes: WP_028852244.1, WP_084612419.1, WP_028850681.1, WP_028849478.1, WP_028851108.1, WP_028850629.1